glyoxylate cycle

Organism: Medicago truncatula
Source: MtruncatulaCyc table of 20230103 (computationally predicted pathway/genome database)

Identifier: GLYOXYLATE-BYPASS
Synonyms: glyoxylate bypass; glyoxylate shunt
Pathway class: Generation of Precursor Metabolites and Energy
Linked pathways: acetyl-CoA -> pyruvate decarboxylation to acetyl CoA I; succinate -> Biosynthesis
Evidence in the reference record: experimental

Summary (from the reference record of this pathway):
General Information: The glyoxylate cycle is involved primarily in the conversion of lipids into carbohydrates, which occurs in germinating oil seeds (for an overview, see superpathway of glyoxylate cycle and fatty acid degradation). This pathway is essentially a modified version of the TCA cycle (see TCA cycle II (plants and fungi)) that bypasses those steps in the cycle that lead to a loss of CO2. This pathway uses a two-step bypass (compared to the TCA cycle), which converts D-isocitrate to form succinate and (S)-malate via the formation of glyoxylate. The two enzymes responsible for this bypass are isocitrate lyase (EC 4.1.3.1) and malate synthase (EC 2.3.3.9).

Reactions in order:
1. acetyl-CoA + H2O + oxaloacetate => citrate + coenzyme A + H+ (EC 2.3.3.3, 2.3.3.16, 2.3.3.1; CITSYN-RXN)
   enzyme: citrate synthase, encoded by MtrunA17_Chr2g0308861, MtrunA17_Chr3g0097771, MtrunA17_Chr5g0443521
   follows step 6
2. citrate <=> cis-aconitate + H2O (EC 4.2.1.3; ACONITATEDEHYDR-RXN)
   enzyme: aconitate hydratase, encoded by MtrunA17_Chr1g0187301, MtrunA17_Chr1g0187311, MtrunA17_Chr2g0310041, MtrunA17_Chr2g0310051, MtrunA17_Chr2g0310071, MtrunA17_Chr2g0322641, MtrunA17_Chr4g0024571, MtrunA17_Chr4g0037511, MtrunA17_Chr4g0064441
   enzyme: citrate hydro-lyase (cis-aconitate-forming), encoded by MtrunA17_Chr5g0406041
3. cis-aconitate + H2O <=> D-threo-isocitrate (EC 4.2.1.3; ACONITATEHYDR-RXN)
   enzyme: aconitate hydratase, encoded by MtrunA17_Chr1g0187301, MtrunA17_Chr1g0187311, MtrunA17_Chr2g0310041, MtrunA17_Chr2g0310051, MtrunA17_Chr2g0310071, MtrunA17_Chr2g0322641, MtrunA17_Chr4g0024571, MtrunA17_Chr4g0037511, MtrunA17_Chr4g0064441, MtrunA17_Chr5g0406041
4. D-threo-isocitrate => glyoxylate + succinate (EC 4.1.3.1; ISOCIT-CLEAV-RXN)
   enzyme: isocitrate lyase, encoded by MtrunA17_Chr3g0096801, MtrunA17_Chr4g0024191
5. acetyl-CoA + H2O + glyoxylate => H+ + (S)-malate + coenzyme A (EC 2.3.3.9; MALSYN-RXN)
   enzyme: malate synthase A, encoded by MtrunA17_Chr3g0096801, MtrunA17_Chr8g0347861
6. (S)-malate + NAD+ <=> oxaloacetate + NADH + H+ (EC 1.1.1.37; MALATE-DEH-RXN)
   enzyme: malate dehydrogenase, encoded by MtrunA17_Chr1g0167651, MtrunA17_Chr1g0187751, MtrunA17_Chr4g0049321, MtrunA17_Chr4g0060781, MtrunA17_Chr5g0400691, MtrunA17_Chr8g0334691, MtrunA17_Chr8g0360501, MtrunA17_Chr8g0381211
   enzyme: (S)-malate dehydrogenase (NAD(+), oxaloacetate-forming), encoded by MtrunA17_Chr8g0337031, MtrunA17_Chr8g0349861

Genes (26): MtrunA17_Chr2g0308861, MtrunA17_Chr3g0097771, MtrunA17_Chr5g0443521, MtrunA17_Chr1g0187301, MtrunA17_Chr1g0187311, MtrunA17_Chr2g0310041, MtrunA17_Chr2g0310051, MtrunA17_Chr2g0310071, MtrunA17_Chr2g0322641, MtrunA17_Chr4g0024571, MtrunA17_Chr4g0037511, MtrunA17_Chr4g0064441, MtrunA17_Chr5g0406041, MtrunA17_Chr3g0096801, MtrunA17_Chr4g0024191, MtrunA17_Chr8g0347861, MtrunA17_Chr1g0167651, MtrunA17_Chr1g0187751, MtrunA17_Chr4g0049321, MtrunA17_Chr4g0060781, MtrunA17_Chr5g0400691, MtrunA17_Chr8g0334691, MtrunA17_Chr8g0360501, MtrunA17_Chr8g0381211, MtrunA17_Chr8g0337031, MtrunA17_Chr8g0349861
